A KEGG organism pathway
Organism: Talpa occidentalis (Iberian mole) (Eukaryotes > Animals > Mammals > Eulipotyphla)
Genes are placed on KEGG's reference pathway by orthology. The organism may not use every step.

Interactions and regulation (reference wiring, genes placed by orthology)
- Key: -> activation, -| inhibition, => induced expression, =| repressed expression, --- binding, -+- dissociation, ..> indirect effect, -/- lost interaction, ... state change.
- PDGFRA -> PIK3CD group (PIK3CD, PIK3CA, PIK3CB, PIK3R3, PIK3R2, PIK3R1); GRB2
- GRB2 -> SOS2/SOS1
- SOS2/SOS1 -> HRAS/KRAS/NRAS
- HRAS/KRAS/NRAS -> RAF1
- RAF1 -> MAP2K1/MAP2K2 (phosphorylation)
- MAP2K1/MAP2K2 -> MAPK1/MAPK3 (phosphorylation)
- MAPK1/MAPK3 -> ELK1; SP1
- PIK3CD group -> Phosphatidylinositol-3,4,5-trisphosphate
- Phosphatidylinositol-3,4,5-trisphosphate -> AKT1/AKT3/AKT2
- AKT1/AKT3/AKT2 -> IKBKG/CHUK/IKBKB (phosphorylation)
- AKT1/AKT3/AKT2 -| the complex of TSC2 + TSC1
- the complex of TSC2 + TSC1 -| RHEB
- RHEB -> MTOR
- MTOR -| EIF4EBP1 (phosphorylation)
- MTOR -> RPS6KB1/RPS6KB2 (phosphorylation)
- IKBKG/CHUK/IKBKB -> NFKB1/RELA (indirect effect)
- EGFR -> GRB2
- EGFR -> PIK3CD group (indirect effect)
- TNF -> TNFRSF1A
- TNFRSF1A -> the complex of RIPK1 + TRADD + TRAF5 + TRAF2
- the complex of RIPK1 + TRADD + TRAF5 + TRAF2 -> CHUK/IKBKB/IKBKG
- CHUK/IKBKB/IKBKG phosphorylates NFKBIA
- NFKBIA -+- NFKB1/RELA
- NFKB1/RELA => 119230852 [CCL2] group (119230852 [CCL2], 119230853 [CCL2], 119231311 [CCL2], 119232112 [CCL2]); CXCL8; IL6
- the complex of ITGAV + ITGB3 -> SRC
- SRC -> RAC1/RAC2/RAC3
- RAC1/RAC2/RAC3 -| RHOA/119242628 [RHOA]
- CGAS -> Cyclic GMP-AMP
- Cyclic GMP-AMP -> STING1
- STING1 -> TBK1
- TBK1 -> IRF3 (phosphorylation)
- IRF3 => 119232539 [IFNA]; IFNB1
- IL1B -> IL1R1
- IL1R1 -> CHUK/IKBKB/IKBKG (indirect effect)
- GNB1 group (GNB1, GNB2, GNB3, GNB4, GNB5, GNG2, GNG3, GNG4, GNG5, GNG7, GNG8, GNG10, GNG11, GNG12, GNG14, GNGT1, GNGT2, 119238256 [GNG10]) -> PIK3CD group
- AKT1/AKT3/AKT2 -> CHUK/IKBKB/IKBKG (phosphorylation)
- GNA11/119232758 [GNAQ] -> PLCB4 group (PLCB4, PLCB1, PLCB2, PLCB3)
- PLCB4 group -> D-myo-Inositol 1,4,5-trisphosphate; Diacylglycerol
- D-myo-Inositol 1,4,5-trisphosphate -> ITPR1/ITPR2/ITPR3
- Calcium cation -> CALML4 group (CALML4, CALM1, CALML5, CALM3, CALM2, 119244652 [CALM], 119256891 [CALM])
- CALML4 group --- PPP3CC group (PPP3CC, PPP3CB, PPP3CA, PPP3R2, PPP3R1)
- PPP3CC group -> NFATC1 group (NFATC1, NFATC2, NFATC3, NFATC4) (dephosphorylation)
- NFATC1 group => CXCL8; PTGS2
- PTGS2 -> Prostaglandin E2 (indirect effect)
- Prostaglandin E2 -> PTGER1 group (PTGER1, PTGER2, PTGER3, PTGER4, 119233320 [PTGER1])
- PTGER1 group -> 119236959 [GNAS]/119236970 [GNAS]; GNAI3 group (GNAI3, GNAI1, GNAI2, GNAO1); GNB1 group
- PIK3CD group -> AKT1/AKT3/AKT2 (indirect effect)
- AKT1/AKT3/AKT2 -| GSK3B
- GSK3B -| CTNNB1
- CTNNB1 => CCND1/119246910 [CCND1]; MYC
- GNAI3 group -| ADCY1 group (ADCY1, ADCY2, ADCY3, ADCY4, ADCY5, ADCY6, ADCY7, ADCY8, ADCY9)
- ADCY1 group -> PRKACB/PRKACA (indirect effect)
- PRKACB/PRKACA -> CTNNB1 (indirect effect)
- 119236959 [GNAS]/119236970 [GNAS] -> ADCY1 group
- GNA12/GNA13 -> ARHGEF1 group (ARHGEF1, ARHGEF11, ARHGEF12, AKAP13)
- ARHGEF1 group -> RHOA/119242628 [RHOA]
- RHOA/119242628 [RHOA] -> ROCK1/ROCK2
- ROCK1/ROCK2 -> CTNNB1
- IL6 -> IL6R
- IL6R -> JAK1
- JAK1 -> STAT3
- STAT3 => CCND1/119246910 [CCND1]; PTGS2; VEGFA
- GNB1 group -> PLCB4 group
- GNB1 group -> RHOA/119242628 [RHOA] (indirect effect)
- RHOA/119242628 [RHOA] -> MAP2K6 (indirect effect)
- MAP2K6 -> MAPK12 group (MAPK12, MAPK11, MAPK14, MAPK13)
- MAPK12 group -> CREB1 group (CREB1, ATF2, ATF4, CREB3, CREB3L4, CREB3L3, CREB3L2, CREB3L1, CREB5, ATF6B, 119246923 [CREB3]) (indirect effect)
- CXCL12/119237830 [CXCL12] -> CXCR4
- CXCR4 -> GNB1 group
- PRKACB/PRKACA -> CREB1 group
- Calcium cation -> PRKCA/PRKCB/PRKCG
- PRKCA/PRKCB/PRKCG -> PTK2B (indirect effect)
- PTK2B -> the complex of PTK2 + CRK/CRKL + BCAR1 + PXN
- IL10RA/IL10RB -> JAK1
- the complex of TAP1 group (TAP1, TAP2, 119251981 [ABCB3], 119252147 [ABCB3]) + TAPBP --- the complex of PDIA3 + CALR
- the complex of PDIA3 + CALR --- 119233314 [MHC1] group (119233314 [MHC1], 119236634 [MHC1], 119242843 [MHC1], 119242845 [MHC1], 119243231 [MHC1], 119243833 [MHC1], 119248584 [MHC1], 119251067 [MHC1], 119251071 [MHC1], 119251072 [MHC1], 119251075 [MHC1], 119251077 [MHC1], 119251117 [MHC1], 119251138 [MHC1], 119251165 [MHC1], 119251167 [MHC1], 119251183 [MHC1], 119251189 [MHC1], 119251196 [MHC1], 119251199 [MHC1], 119251208 [MHC1], 119251212 [MHC1], 119251215 [MHC1], 119251229 [MHC1], 119251240 [MHC1], 119251268 [MHC1], 119251270 [MHC1], 119251277 [MHC1], 119251278 [MHC1], 119251289 [MHC1], 119251297 [MHC1], 119251301 [MHC1], 119251308 [MHC1], 119251309 [MHC1], 119251319 [MHC1], 119251322 [MHC1], 119251332 [MHC1], 119251343 [MHC1], 119251946 [MHC1], 119251966 [MHC1], 119251970 [MHC1], 119251974 [MHC1], 119251982 [MHC1], 119251983 [MHC1], 119251986 [MHC1], 119251987 [MHC1], 119251994 [MHC1], 119251995 [MHC1], 119251996 [MHC1], 119251998 [MHC1], 119252000 [MHC1], 119252001 [MHC1], 119252003 [MHC1], 119252004 [MHC1], 119252005 [MHC1], 119252018 [MHC1], 119252020 [MHC1], 119252022 [MHC1], 119252031 [MHC1], 119252033 [MHC1], 119252034 [MHC1], 119252037 [MHC1], 119252039 [MHC1], 119252040 [MHC1], 119252045 [MHC1], 119252048 [MHC1], 119252056 [MHC1], 119252057 [MHC1], 119252059 [MHC1], 119252060 [MHC1], 119252067 [MHC1], 119252069 [MHC1], 119252072 [MHC1], 119252075 [MHC1], 119252076 [MHC1], 119252098 [MHC1], 119252138 [MHC1], 119252140 [MHC1], 119252145 [MHC1], 119252149 [MHC1], 119252151 [MHC1], 119252154 [MHC1], 119252156 [MHC1], 119252157 [MHC1], 119252159 [MHC1], 119252162 [MHC1], 119252164 [MHC1], 119252165 [MHC1], 119252167 [MHC1], 119252170 [MHC1], 119252172 [MHC1], 119252178 [MHC1], 119252180 [MHC1], 119252182 [MHC1], 119252186 [MHC1], 119252187 [MHC1], 119252189 [MHC1], 119252191 [MHC1], 119252311 [MHC1], 119253123 [MHC1], 119253126 [MHC1], 119253172 [MHC1], 119253179 [MHC1], 119253184 [MHC1], 119253185 [MHC1], 119253190 [MHC1], 119253192 [MHC1], 119253199 [MHC1], 119253215 [MHC1], 119253216 [MHC1], 119253231 [MHC1], 119253263 [MHC1], 119253903 [MHC1], 119253926 [MHC1], 119258418 [MHC1], 119258434 [MHC1], 119258435 [MHC1])
- 119233314 [MHC1] group --- B2M
- 119231948 [CDKN2A] -| MDM2
- MDM2 -| TP53
- TP53 => CDKN1A
- CDKN1A -| the complex of CDK4/CDK6 + CCND1/119246910 [CCND1]
- the complex of CDK4/CDK6 + CCND1/119246910 [CCND1] phosphorylates RB1
- RB1 -+- E2F1/E2F2/E2F3
- 119231948 [CDKN2A] -| the complex of CDK4/CDK6 + CCND1/119246910 [CCND1]
- TNFRSF1A --- TRADD
- TRADD -> FADD
- FADD -> CASP8
- CASP8 -> BID; CASP3
- BID -> 119248671 [BAX] group (119248671 [BAX], 119248674 [BAX], 119249544 [BAX], 119249545 [BAX], 119249546 [BAX], 119249548 [BAX], 119249549 [BAX], 119249551 [BAX], 119249552 [BAX], 119249553 [BAX], 119249555 [BAX], 119249569 [BAX]); BAK1
- BAK1 -> 119235620 [CYC]/119243508 [CYC]/119255974 [CYC]
- 119235620 [CYC]/119243508 [CYC]/119255974 [CYC] -> CASP9
- CASP9 -> CASP3
- 119248671 [BAX] group -> 119235620 [CYC]/119243508 [CYC]/119255974 [CYC]
- FASLG -> FAS
- FAS -> FADD

Genes
- PIK3CD (119236721): phosphatidylinositol 4,5-bisphosphate 3-kinase catalytic subunit delta isoform [K00922; EC 2.7.1.153]
- PIK3CA (119257304): phosphatidylinositol 4,5-bisphosphate 3-kinase catalytic subunit alpha isoform [K00922; EC 2.7.1.153]
- PIK3CB (119257726): phosphatidylinositol 4,5-bisphosphate 3-kinase catalytic subunit beta isoform isoform X1 [K00922; EC 2.7.1.153]
- CDK4 (119248102): cyclin-dependent kinase 4 [K02089; EC 2.7.11.22]
- CDK6 (119242143): cyclin-dependent kinase 6 [K02091; EC 2.7.11.22]
- CTNNB1 (119258501): catenin beta-1 [K02105]
- 119248671: apoptosis regulator BAX-like [K02159]
- 119248674: apoptosis regulator BAX-like [K02159]
- 119249544: apoptosis regulator BAX-like isoform X1 [K02159]
- 119249545: apoptosis regulator BAX-like [K02159]
- 119249546: apoptosis regulator BAX-like [K02159]
- 119249548: apoptosis regulator BAX-like [K02159]
- 119249549: apoptosis regulator BAX-like [K02159]
- 119249551: apoptosis regulator BAX-like isoform X1 [K02159]
- 119249552: apoptosis regulator BAX-like [K02159]
- 119249553: apoptosis regulator BAX-like isoform X1 [K02159]
- 119249555: apoptosis regulator BAX isoform X1 [K02159]
- 119249569: apoptosis regulator BAX-like [K02159]
- CALML4 (119238785): calmodulin-like protein 4 [K02183]
- CALM1 (119239286): calmodulin-1 [K02183]
- 119244652: calmodulin [K02183]
- CALML5 (119245264): calmodulin-like protein 5 [K02183]
- CALM3 (119249470): calmodulin-3 isoform X1 [K02183]
- 119256891: calmodulin [K02183]
- CALM2 (119259328): calmodulin-2 [K02183]
- CASP3 (119257947): caspase-3 [K02187; EC 3.4.22.56]
- FADD (119250504): FAS-associated death domain protein [K02373]
- NFKB1 (119243680): nuclear factor NF-kappa-B p105 subunit isoform X1 [K02580]
- PIK3R3 (119237093): phosphatidylinositol 3-kinase regulatory subunit gamma isoform X1 [K02649]
- PIK3R2 (119241117): phosphatidylinositol 3-kinase regulatory subunit beta [K02649]
- PIK3R1 (119260810): phosphatidylinositol 3-kinase regulatory subunit alpha isoform X1 [K02649]
- PRKCA (119231758): protein kinase C alpha type [K02677; EC 2.7.11.13]
- HRAS (119249824): GTPase HRas isoform X1 [K02833]
- RIPK1 (119251060): receptor-interacting serine/threonine-protein kinase 1 [K02861; EC 2.7.11.1]
- GSK3B (119257489): glycogen synthase kinase-3 beta isoform X1 [K03083; EC 2.7.11.26]
- SOS2 (119239071): son of sevenless homolog 2 [K03099]
- SOS1 (119259378): son of sevenless homolog 1 isoform X1 [K03099]
- TNF (119253235): tumor necrosis factor isoform X1 [K03156]
- TNFRSF1A (119247799): tumor necrosis factor receptor superfamily member 1A [K03158]
- TRADD (119248933): tumor necrosis factor receptor type 1-associated DEATH domain protein isoform X1 [K03171]
- TRAF2 (119230651): TNF receptor-associated factor 2 [K03173; EC 2.3.2.27]
- CCR1 (119252792): C-C chemokine receptor type 1 [K04176]
- CCR3 (119252800): C-C chemokine receptor type 3 [K04178]
- 119259173: C-C chemokine receptor type 5 [K04180]
- CXCR4 (119255793): C-X-C chemokine receptor type 4 [K04189]
- 119233320: prostaglandin E receptor 1 [K04258]
- PTGER1 (119241040): prostaglandin E receptor 1 [K04258]
- PTGER2 (119239091): prostaglandin E receptor 2 [K04259]
- PTGER3 (119235923): prostaglandin E receptor 3 [K04260]
- PTGER4 (119260883): prostaglandin E receptor 4 [K04261]
- PRKACB (119236720): cAMP-dependent protein kinase catalytic subunit beta isoform X2 [K04345; EC 2.7.11.11]
- PRKACA (119241031): cAMP-dependent protein kinase catalytic subunit alpha isoform X1 [K04345; EC 2.7.11.11]
- GNA12 (119241629): guanine nucleotide-binding protein subunit alpha-12 [K04346]
- GNG12 (119236596): guanine nucleotide-binding protein G(I)/G(S)/G(O) subunit gamma-12 [K04347]
- GNG14 (119240995): putative guanine nucleotide-binding protein G(I)/G(S)/G(O) subunit gamma-14 [K04347]
- PPP3CC (119234581): serine/threonine-protein phosphatase 2B catalytic subunit gamma isoform isoform X1 [K04348; EC 3.1.3.16]
- PPP3CB (119234881): serine/threonine-protein phosphatase 2B catalytic subunit beta isoform isoform X1 [K04348; EC 3.1.3.16]
- PPP3CA (119243687): protein phosphatase 3 catalytic subunit alpha [K04348; EC 3.1.3.16]
- EGFR (119231744): epidermal growth factor receptor isoform X1 [K04361; EC 2.7.10.1]
- PDGFRA (119261223): platelet-derived growth factor receptor alpha [K04363; EC 2.7.10.1]
- GRB2 (119232938): growth factor receptor-bound protein 2 [K04364]
- RAF1 (119255730): RAF proto-oncogene serine/threonine-protein kinase isoform X1 [K04366; EC 2.7.11.1]
- MAP2K1 (119238768): dual specificity mitogen-activated protein kinase kinase 1 isoform X1 [K04368; EC 2.7.12.2]
- MAP2K2 (119240577): dual specificity mitogen-activated protein kinase kinase 2 [K04369; EC 2.7.12.2]
- MAPK1 (119234388): mitogen-activated protein kinase 1 [K04371; EC 2.7.11.24]
- MAPK3 (119241775): LOW QUALITY PROTEIN: mitogen-activated protein kinase 3 [K04371; EC 2.7.11.24]
- ATF4 (119247241): cyclic AMP-dependent transcription factor ATF-4 [K04374]
- ELK1 (119246188): ETS domain-containing protein Elk-1 [K04375]
- MYC (119238040): LOW QUALITY PROTEIN: myc proto-oncogene protein [K04377]
- IL1R1 (119259279): interleukin 1 receptor type I [K04386]
- FASLG (119240071): tumor necrosis factor ligand superfamily member 6 [K04389]
- FAS (119233895): tumor necrosis factor receptor superfamily member 6 isoform X1 [K04390]
- RAC1 (119241672): ras-related C3 botulinum toxin substrate 1 [K04392]
- CASP8 (119256101): caspase-8 isoform X1 [K04398; EC 3.4.22.61]
- CASP9 (119235667): caspase-9 isoform X1 [K04399; EC 3.4.22.62]
- MAP2K6 (119231622): dual specificity mitogen-activated protein kinase kinase 6 [K04433; EC 2.7.12.2]
- CRK (119230819): C-crk adapter molecule crk [K04438]
- CRKL (119234869): C-crk adapter molecule crk [K04438]
- MAPK12 (119247132): mitogen-activated protein kinase 12 [K04441; EC 2.7.11.24]
- MAPK11 (119247133): mitogen-activated protein kinase 11 isoform X2 [K04441; EC 2.7.11.24]
- MAPK14 (119252387): mitogen-activated protein kinase 14 isoform X1 [K04441; EC 2.7.11.24]
- MAPK13 (119252388): mitogen-activated protein kinase 13 [K04441; EC 2.7.11.24]
- NFATC1 (119242960): nuclear factor of activated T-cells, cytoplasmic 1 isoform X1 [K04446]
- ATF2 (119255950): cyclic AMP-dependent transcription factor ATF-2 [K04450]
- TP53 (119230677): cellular tumor antigen p53 [K04451]
- AKT1 (119239481): RAC-alpha serine/threonine-protein kinase [K04456; EC 2.7.11.1]
- AKT3 (119244519): RAC-gamma serine/threonine-protein kinase isoform X3 [K04456; EC 2.7.11.1]
- AKT2 (119249321): RAC-beta serine/threonine-protein kinase [K04456; EC 2.7.11.1]
- CHUK (119233588): inhibitor of nuclear factor kappa-B kinase subunit alpha isoform X2 [K04467; EC 2.7.11.10]
- 119246910: G1/S-specific cyclin-D1 [K04503]
- CCND1 (119249876): G1/S-specific cyclin-D1 [K04503]
- 119242628: transforming protein RhoA-like [K04513]
- RHOA (119260155): transforming protein RhoA [K04513]
- ROCK1 (119243152): rho-associated protein kinase 1 isoform X2 [K04514; EC 2.7.11.39]
- IL1B (119259188): interleukin-1 beta isoform X1 [K04519]
- GNAO1 (119249230): guanine nucleotide-binding protein G(o) subunit alpha isoform X1 [K04534]
- GNB1 (119235240): guanine nucleotide-binding protein G(I)/G(S)/G(T) subunit beta-1 [K04536]
- GNB2 (119241578): guanine nucleotide-binding protein G(I)/G(S)/G(T) subunit beta-2 [K04537]
- GNB4 (119257308): guanine nucleotide-binding protein subunit beta-4 [K04538]
- GNB5 (119238634): guanine nucleotide-binding protein subunit beta-5 isoform X1 [K04539]
- GNG3 (119250114): guanine nucleotide-binding protein G(I)/G(S)/G(O) subunit gamma-3 [K04540]
- GNG4 (119245241): guanine nucleotide-binding protein G(I)/G(S)/G(O) subunit gamma-4 [K04541]
- GNG5 (119236993): guanine nucleotide-binding protein G(I)/G(S)/G(O) subunit gamma-5 [K04542]
- GNG7 (119240544): guanine nucleotide-binding protein G(I)/G(S)/G(O) subunit gamma-7 [K04543]
- GNG8 (119250456): guanine nucleotide-binding protein G(I)/G(S)/G(O) subunit gamma-8 isoform X1 [K04544]
- GNG10 (119230380): guanine nucleotide-binding protein G(I)/G(S)/G(O) subunit gamma-10 [K04545]
- 119238256: guanine nucleotide-binding protein G(I)/G(S)/G(O) subunit gamma-10-like [K04545]
- GNG11 (119242272): guanine nucleotide-binding protein G(I)/G(S)/G(O) subunit gamma-11 [K04546]
- GNGT1 (119242246): guanine nucleotide-binding protein G(T) subunit gamma-T1 isoform X2 [K04548]
- GNGT2 (119231337): guanine nucleotide-binding protein G(I)/G(S)/G(O) subunit gamma-T2 [K04549]
- GNAI3 (119235137): guanine nucleotide-binding protein G(i) subunit alpha-3 [K04630]
- GNAI1 (119244853): guanine nucleotide-binding protein G(i) subunit alpha-1 isoform X1 [K04630]
- GNAI2 (119260497): guanine nucleotide-binding protein G(i) subunit alpha-2 [K04630]
- 119236959: LOW QUALITY PROTEIN: guanine nucleotide-binding protein G(s) subunit alpha isoforms XLas-like [K04632]
- 119236970: neuroendocrine secretory protein 55-like [K04632]
- 119232758: guanine nucleotide-binding protein G(q) subunit alpha [K04634]
- GNA11 (119240551): guanine nucleotide-binding protein subunit alpha-11 [K04635]
- GNA13 (119233057): guanine nucleotide-binding protein subunit alpha-13 [K04639]
- SP1 (119247989): transcription factor Sp1 [K04684]
- RPS6KB1 (119232527): ribosomal protein S6 kinase beta-1 isoform X1 [K04688; EC 2.7.11.1]
- RPS6KB2 (119249909): ribosomal protein S6 kinase beta-2 isoform X1 [K04688; EC 2.7.11.1]
- STAT3 (119232887): signal transducer and activator of transcription 3 isoform X1 [K04692]
- BID (119247866): BH3-interacting domain death agonist [K04726]
- NFKBIA (119239019): NF-kappa-B inhibitor alpha [K04734]
- RELA (119248814): transcription factor p65 isoform X1 [K04735]
- ITPR1 (119255045): inositol 1,4,5-trisphosphate receptor type 1 [K04958]
- ITPR2 (119247621): inositol 1,4,5-trisphosphate receptor type 2 isoform X1 [K04959]
- ITPR3 (119252349): inositol 1,4,5-trisphosphate receptor type 3 isoform X1 [K04960]
- CXCR2 (119254840): C-X-C chemokine receptor type 2 [K05050]
- IL6R (119236842): interleukin-6 receptor subunit alpha [K05055]
- IL10RA (119240719): interleukin 10 receptor alpha [K05134]
- IL10RB (119257232): interleukin 10 receptor beta [K05135]
- IL6 (119243289): interleukin-6 [K05405]
- TBK1 (119248120): serine/threonine-protein kinase TBK1 isoform X1 [K05410; EC 2.7.11.10]
- IRF3 (119249593): interferon regulatory factor 3 [K05411]
- 119232539: interferon alpha-6-like [K05414]
- IFNB1 (119231101): interferon beta [K05415]
- VEGFA (119252508): vascular endothelial growth factor A isoform X1 [K05448]
- CX3CL1 (119249267): C-X3-C motif chemokine 1 [K05508]
- TAP1 (119252321): antigen peptide transporter 1 isoform X2 [K05653; EC 7.4.2.14]
- TAP2 (119251393): antigen peptide transporter 2 [K05654; EC 7.4.2.14]
- 119251981: antigen peptide transporter 2-like [K05654; EC 7.4.2.14]
- 119252147: antigen peptide transporter 2-like [K05654; EC 7.4.2.14]
- SRC (119233001): proto-oncogene tyrosine-protein kinase Src [K05704; EC 2.7.10.2]
- PTK2 (119235583): focal adhesion kinase 1 isoform X1 [K05725; EC 2.7.10.2]
- BCAR1 (119249084): breast cancer anti-estrogen resistance 1 [K05726]
- PXN (119244917): paxillin [K05760]
- PLCB4 (119232648): 1-phosphatidylinositol 4,5-bisphosphate phosphodiesterase beta-4 [K05858; EC 3.1.4.11]
- PLCB1 (119232657): 1-phosphatidylinositol 4,5-bisphosphate phosphodiesterase beta-1 isoform X6 [K05858; EC 3.1.4.11]
- PLCB2 (119238483): 1-phosphatidylinositol 4,5-bisphosphate phosphodiesterase beta-2 [K05858; EC 3.1.4.11]
- PLCB3 (119250024): 1-phosphatidylinositol 4,5-bisphosphate phosphodiesterase beta-3 [K05858; EC 3.1.4.11]
- CREB1 (119256146): cyclic AMP-responsive element-binding protein 1 isoform X1 [K05870]
- PTK2B (119258011): protein-tyrosine kinase 2-beta isoform X1 [K05871; EC 2.7.10.2]
- PPP3R2 (119231203): calcineurin subunit B type 2 [K06268]
- PPP3R1 (119259019): calcineurin subunit B type 1 isoform X1 [K06268]
- ITGAV (119256010): integrin alpha-V isoform X1 [K06487]
- ITGB3 (119230608): integrin beta-3 [K06493]
- RB1 (119258908): retinoblastoma-associated protein isoform X1 [K06618]
- E2F3 (119251678): transcription factor E2F3 [K06620]
- 119231948: cyclin-dependent kinase inhibitor 2A [K06621]
- CDKN1A (119252397): cyclin-dependent kinase inhibitor 1 [K06625]
- MDM2 (119247528): E3 ubiquitin-protein ligase Mdm2 isoform X1 [K06643; EC 2.3.2.27]
- 119233314: class I histocompatibility antigen, Gogo-OKO alpha chain-like [K06751]
- 119236634: H-2 class I histocompatibility antigen, Q10 alpha chain-like [K06751]
- 119242843: class I histocompatibility antigen, Gogo-OKO alpha chain-like isoform X2 [K06751]
- 119242845: patr class I histocompatibility antigen, A-108 alpha chain-like [K06751]
- 119243231: patr class I histocompatibility antigen, A-126 alpha chain-like [K06751]
- 119243833: class I histocompatibility antigen, Gogo-OKO alpha chain-like [K06751]
- 119248584: patr class I histocompatibility antigen, A-2 alpha chain-like [K06751]
- 119251067: HLA class I histocompatibility antigen, alpha chain G-like [K06751]
- 119251071: popy Class I histocompatibility antigen, A-1 alpha chain-like [K06751]
- 119251072: class I histocompatibility antigen, Gogo-C*0203 alpha chain-like [K06751]
- 119251075: class I histocompatibility antigen, Gogo-OKO alpha chain-like [K06751]
- 119251077: popy Class I histocompatibility antigen, A-1 alpha chain-like [K06751]
- 119251117: patr class I histocompatibility antigen, B-2 alpha chain-like isoform X2 [K06751]
- 119251138: class I histocompatibility antigen, Gogo-OKO alpha chain-like [K06751]
- 119251165: patr class I histocompatibility antigen, A-126 alpha chain-like [K06751]
- 119251167: patr class I histocompatibility antigen, A-126 alpha chain-like [K06751]
- 119251183: patr class I histocompatibility antigen, A-126 alpha chain-like [K06751]
- 119251189: HLA class I histocompatibility antigen, A alpha chain-like [K06751]
- 119251196: class I histocompatibility antigen, Gogo-OKO alpha chain-like [K06751]
- 119251199: patr class I histocompatibility antigen, A-108 alpha chain-like isoform X1 [K06751]
- 119251208: popy Class I histocompatibility antigen, A-1 alpha chain-like [K06751]
- 119251212: patr class I histocompatibility antigen, B-1 alpha chain-like [K06751]
- 119251215: patr class I histocompatibility antigen, B-1 alpha chain-like isoform X1 [K06751]
- 119251229: patr class I histocompatibility antigen, A-2 alpha chain-like [K06751]
- 119251240: patr class I histocompatibility antigen, A-126 alpha chain-like [K06751]
- 119251268: patr class I histocompatibility antigen, A-2 alpha chain-like [K06751]
- 119251270: patr class I histocompatibility antigen, A-2 alpha chain-like [K06751]
- 119251277: patr class I histocompatibility antigen, A-108 alpha chain-like [K06751]
- 119251278: patr class I histocompatibility antigen, A-108 alpha chain-like [K06751]
- 119251289: popy Class I histocompatibility antigen, A-1 alpha chain-like [K06751]
- 119251297: HLA class I histocompatibility antigen, alpha chain G-like [K06751]
- 119251301: patr class I histocompatibility antigen, A-108 alpha chain-like [K06751]
- 119251308: class I histocompatibility antigen, Gogo-C*0203 alpha chain-like [K06751]
- 119251309: patr class I histocompatibility antigen, A-126 alpha chain-like [K06751]
- 119251319: class I histocompatibility antigen, Gogo-OKO alpha chain-like [K06751]
- 119251322: patr class I histocompatibility antigen, A-126 alpha chain-like [K06751]
- 119251332: patr class I histocompatibility antigen, A-2 alpha chain-like [K06751]
- 119251343: patr class I histocompatibility antigen, A-126 alpha chain-like isoform X1 [K06751]
- 119251946: class I histocompatibility antigen, Gogo-OKO alpha chain-like [K06751]
- 119251966: popy Class I histocompatibility antigen, A-1 alpha chain-like [K06751]
- 119251970: patr class I histocompatibility antigen, A-2 alpha chain-like [K06751]
- 119251974: class I histocompatibility antigen, Gogo-B*0101 alpha chain-like isoform X1 [K06751]
- 119251982: patr class I histocompatibility antigen, B-1 alpha chain-like [K06751]
- 119251983: patr class I histocompatibility antigen, A-2 alpha chain-like isoform X1 [K06751]
- 119251986: class I histocompatibility antigen, Gogo-C*0202 alpha chain-like isoform X1 [K06751]
- 119251987: popy Class I histocompatibility antigen, A-1 alpha chain-like [K06751]
- 119251994: patr class I histocompatibility antigen, A-126 alpha chain-like isoform X1 [K06751]
- 119251995: patr class I histocompatibility antigen, A-126 alpha chain-like isoform X1 [K06751]
- 119251996: popy Class I histocompatibility antigen, A-1 alpha chain-like [K06751]
- 119251998: HLA class I histocompatibility antigen, A alpha chain-like isoform X1 [K06751]
- 119252000: patr class I histocompatibility antigen, A-108 alpha chain-like isoform X4 [K06751]
- 119252001: popy Class I histocompatibility antigen, A-1 alpha chain-like [K06751]
- 119252003: class I histocompatibility antigen, Gogo-OKO alpha chain-like isoform X2 [K06751]
- 119252004: saoe class I histocompatibility antigen, A alpha chain-like [K06751]
- 119252005: patr class I histocompatibility antigen, A-108 alpha chain-like [K06751]
- 119252018: patr class I histocompatibility antigen, A-126 alpha chain-like [K06751]
- 119252020: HLA class I histocompatibility antigen, A alpha chain-like isoform X1 [K06751]
- 119252022: class I histocompatibility antigen, Gogo-OKO alpha chain-like isoform X2 [K06751]
- 119252031: patr class I histocompatibility antigen, A-126 alpha chain-like [K06751]
- 119252033: class I histocompatibility antigen, Gogo-B*0201 alpha chain-like [K06751]
- 119252034: class I histocompatibility antigen, Gogo-OKO alpha chain-like isoform X3 [K06751]
- 119252037: class I histocompatibility antigen, Gogo-B*0201 alpha chain-like [K06751]
- 119252039: patr class I histocompatibility antigen, A-126 alpha chain-like isoform X1 [K06751]
- 119252040: patr class I histocompatibility antigen, A-126 alpha chain-like isoform X1 [K06751]
- 119252045: HLA class I histocompatibility antigen, alpha chain G-like [K06751]
- 119252048: patr class I histocompatibility antigen, A-108 alpha chain-like isoform X3 [K06751]
- 119252056: saoe class I histocompatibility antigen, A alpha chain-like [K06751]
- 119252057: class I histocompatibility antigen, Gogo-B*0201 alpha chain-like isoform X2 [K06751]
- 119252059: patr class I histocompatibility antigen, A-2 alpha chain-like isoform X2 [K06751]
- 119252060: patr class I histocompatibility antigen, A-2 alpha chain-like [K06751]
- 119252067: patr class I histocompatibility antigen, A-2 alpha chain-like isoform X2 [K06751]
- 119252069: patr class I histocompatibility antigen, A-126 alpha chain-like isoform X2 [K06751]
- 119252072: patr class I histocompatibility antigen, A-126 alpha chain-like [K06751]
- 119252075: class I histocompatibility antigen, Gogo-B*0101 alpha chain-like isoform X1 [K06751]
- 119252076: patr class I histocompatibility antigen, A-2 alpha chain-like [K06751]
- 119252098: patr class I histocompatibility antigen, A-2 alpha chain-like [K06751]
- 119252138: HLA class I histocompatibility antigen, B alpha chain-like [K06751]
- 119252140: HLA class I histocompatibility antigen, alpha chain G-like isoform X1 [K06751]
- 119252145: HLA class I histocompatibility antigen, B alpha chain-like isoform X2 [K06751]
- 119252149: patr class I histocompatibility antigen, A-126 alpha chain-like [K06751]
- 119252151: patr class I histocompatibility antigen, A-126 alpha chain-like [K06751]
- 119252154: class I histocompatibility antigen, Gogo-C*0202 alpha chain-like [K06751]
- 119252156: patr class I histocompatibility antigen, A-126 alpha chain-like isoform X1 [K06751]
- 119252157: popy Class I histocompatibility antigen, A-1 alpha chain-like [K06751]
- 119252159: class I histocompatibility antigen, Gogo-B*0103 alpha chain-like isoform X1 [K06751]
- 119252162: patr class I histocompatibility antigen, B-2 alpha chain-like [K06751]
- 119252164: saoe class I histocompatibility antigen, A alpha chain-like isoform X1 [K06751]
- 119252165: HLA class I histocompatibility antigen, alpha chain G-like isoform X2 [K06751]
- 119252167: HLA class I histocompatibility antigen, alpha chain G-like isoform X1 [K06751]
- 119252170: patr class I histocompatibility antigen, A-126 alpha chain-like isoform X1 [K06751]
- 119252172: class I histocompatibility antigen, Gogo-B*0201 alpha chain-like isoform X5 [K06751]
- 119252178: patr class I histocompatibility antigen, A-126 alpha chain-like [K06751]
- 119252180: patr class I histocompatibility antigen, A-108 alpha chain-like [K06751]
- 119252182: patr class I histocompatibility antigen, A-126 alpha chain-like [K06751]
- 119252186: class I histocompatibility antigen, Gogo-OKO alpha chain-like [K06751]
- 119252187: patr class I histocompatibility antigen, A-126 alpha chain-like [K06751]
- 119252189: uncharacterized protein LOC119252189 isoform X3 [K06751]
- 119252191: patr class I histocompatibility antigen, A-126 alpha chain-like isoform X1 [K06751]
- 119252311: popy Class I histocompatibility antigen, A-1 alpha chain-like [K06751]
- 119253123: patr class I histocompatibility antigen, A-2 alpha chain-like [K06751]
- 119253126: patr class I histocompatibility antigen, A-108 alpha chain-like isoform X1 [K06751]
- 119253172: patr class I histocompatibility antigen, A-108 alpha chain-like [K06751]
- 119253179: class I histocompatibility antigen, Gogo-OKO alpha chain-like [K06751]
- 119253184: class I histocompatibility antigen, Gogo-OKO alpha chain-like [K06751]
- 119253185: patr class I histocompatibility antigen, A-2 alpha chain-like [K06751]
- 119253190: patr class I histocompatibility antigen, A-108 alpha chain-like [K06751]
- 119253192: patr class I histocompatibility antigen, A-126 alpha chain-like [K06751]
- 119253199: class I histocompatibility antigen, Gogo-B*0103 alpha chain-like [K06751]
- 119253215: patr class I histocompatibility antigen, A-108 alpha chain-like [K06751]
- 119253216: patr class I histocompatibility antigen, A-108 alpha chain-like [K06751]
- 119253231: patr class I histocompatibility antigen, A-126 alpha chain-like [K06751]
- 119253263: class I histocompatibility antigen, Gogo-B*0103 alpha chain-like [K06751]
- 119253903: class I histocompatibility antigen, Gogo-OKO alpha chain-like isoform X1 [K06751]
- 119253926: HLA class I histocompatibility antigen, alpha chain G-like [K06751]
- 119258418: patr class I histocompatibility antigen, A-2 alpha chain-like isoform X2 [K06751]
- 119258434: class I histocompatibility antigen, Gogo-OKO alpha chain-like isoform X2 [K06751]
- 119258435: class I histocompatibility antigen, Gogo-OKO alpha chain-like [K06751]
- MTOR (119235686): serine/threonine-protein kinase mTOR [K07203; EC 2.7.11.1]
- EIF4EBP1 (119257810): eukaryotic translation initiation factor 4E-binding protein 1 [K07205]
- TSC1 (119231219): hamartin [K07206]
- TSC2 (119242027): tuberin isoform X1 [K07207]
- RHEB (119249007): GTP-binding protein Rheb isoform X1 [K07208]
- IKBKB (119257853): inhibitor of nuclear factor kappa-B kinase subunit beta isoform X2 [K07209; EC 2.7.11.10]
- IKBKG (119245781): NF-kappa-B essential modulator isoform X1 [K07210]
- ARHGEF12 (119240771): Rho guanine nucleotide exchange factor 12 [K07532]
- GNB3 (119247771): guanine nucleotide-binding protein G(I)/G(S)/G(T) subunit beta-3 [K07825]
- GNG2 (119239088): guanine nucleotide-binding protein G(I)/G(S)/G(O) subunit gamma-2 [K07826]
- KRAS (119247626): GTPase KRas isoform X1 [K07827]
- NRAS (119236713): GTPase NRas [K07828]
- RAC2 (119248240): ras-related C3 botulinum toxin substrate 2 [K07860]
- RAC3 (119230847): ras-related C3 botulinum toxin substrate 3 [K07861]
- ADCY1 (119231485): adenylate cyclase type 1 isoform X1 [K08041; EC 4.6.1.1]
- ADCY2 (119260631): adenylate cyclase type 2 isoform X1 [K08042; EC 4.6.1.1]
- ADCY3 (119259500): adenylate cyclase type 3 [K08043; EC 4.6.1.1]
- ADCY4 (119238960): adenylate cyclase type 4 isoform X1 [K08044; EC 4.6.1.1]
- ADCY5 (119257456): adenylate cyclase type 5 [K08045; EC 4.6.1.1]
- ADCY6 (119247875): adenylate cyclase type 6 isoform X2 [K08046; EC 4.6.1.1]
- ADCY7 (119249160): adenylate cyclase type 7 [K08047; EC 4.6.1.1]
- ADCY8 (119237825): adenylate cyclase type 8 isoform X1 [K08048; EC 4.6.1.1]
- ADCY9 (119241983): adenylate cyclase type 9 [K08049; EC 4.6.1.1]
- B2M (119238571): beta-2-microglobulin [K08055]
- PDIA3 (119238557): protein disulfide-isomerase A3 [K08056; EC 5.3.4.1]
- CALR (119241009): calreticulin [K08057]
- TAPBP (119252341): tapasin isoform X1 [K08058]
- 119235620: cytochrome c [K08738]
- 119243508: cytochrome c [K08738]
- 119255974: cytochrome c [K08738]
- CREB5 (119243789): cyclic AMP-responsive element-binding protein 5 isoform X3 [K09047]
- CREB3 (119232783): cyclic AMP-responsive element-binding protein 3 [K09048]
- CREB3L4 (119235594): cyclic AMP-responsive element-binding protein 3-like protein 4 isoform X1 [K09048]
- CREB3L3 (119239846): cyclic AMP-responsive element-binding protein 3-like protein 3 [K09048]
- 119246923: cyclic AMP-responsive element-binding protein 3 [K09048]
- CREB3L2 (119247555): cyclic AMP-responsive element-binding protein 3-like protein 2 [K09048]
- CREB3L1 (119255317): cyclic AMP-responsive element-binding protein 3-like protein 1 [K09048]
- ATF6B (119252241): cyclic AMP-dependent transcription factor ATF-6 beta isoform X1 [K09049]
- E2F2 (119235422): transcription factor E2F2 isoform X1 [K09389]
- TRAF5 (119234414): TNF receptor-associated factor 5 [K09849]
- CXCL8 (119261091): interleukin-8 [K10030]
- CXCL12 (119233596): C-X-C motif chemokine 12 [K10031]
- 119237830: C-X-C motif chemokine 12 [K10031]
- JAK1 (119235485): tyrosine-protein kinase JAK1 [K11217; EC 2.7.10.2]
- PTGS2 (119241194): prostaglandin G/H synthase 2 [K11987; EC 1.14.99.1]
- ARHGEF1 (119249370): Rho guanine nucleotide exchange factor 1 [K12330]
- ARHGEF11 (119236221): Rho guanine nucleotide exchange factor 11 [K12331]
- STING1 (119242720): stimulator of interferon genes protein [K12654]
- 119231141: C-C motif chemokine 4 [K12964]
- BAK1 (119252348): bcl-2 homologous antagonist/killer [K14021]
- 119230852: C-C motif chemokine 2-like [K14624]
- 119230853: C-C motif chemokine 2-like [K14624]
- 119231311: eotaxin-like [K14624]
- 119232112: C-C motif chemokine 13-like [K14624]
- AKAP13 (119244306): A-kinase anchor protein 13 [K16529]
- NFATC2 (119236570): nuclear factor of activated T-cells, cytoplasmic 2 isoform X1 [K17332]
- NFATC3 (119248976): nuclear factor of activated T-cells, cytoplasmic 3 isoform X3 [K17333]
- NFATC4 (119238961): nuclear factor of activated T-cells, cytoplasmic 4 [K17334]
- ROCK2 (119259551): LOW QUALITY PROTEIN: rho-associated protein kinase 2 [K17388; EC 2.7.11.39]
- E2F1 (119234016): transcription factor E2F1 isoform X1 [K17454]
- CGAS (119251468): cyclic GMP-AMP synthase [K17834; EC 2.7.7.86]
- PRKCB (119241818): protein kinase C beta type isoform X2 [K19662; EC 2.7.11.13]
- PRKCG (119249714): protein kinase C gamma type [K19663; EC 2.7.11.13]
- TAPBPL (119247794): tapasin-related protein [K28445]

The pathway described above: Human cytomegalovirus infection - Talpa occidentalis (Iberian mole)
KEGG pathway tod05163
Class: Human Diseases > Infectious disease: viral
